MapMan bin: Lipid metabolism > galactolipid and sulfolipid biosynthesis > galactolipid galactosyltransferase (SFR2)
Species: Trifolium pratense
Database: MapMan bin assignment (PLAZA 5.0)
Identifier: 5.3.4
Parent bin: Lipid metabolism > galactolipid and sulfolipid biosynthesis

Genes assigned to this bin (1):
- TPR.G12624
